Organism: Trichoderma arundinaceum. Proteins placed by automatic annotation (unreviewed entries).

Sub-pathway: L-glutamate from L-proline
Step 2 of 2: L-glutamate gamma-semialdehyde dehydrogenase (EC 1.2.1.88). Genes: TARUN_2866 (A0A395NTS3)
  L-glutamate 5-semialdehyde + NAD(+) + H2O = L-glutamate + NADH + 2 H(+) [RHEA:30235]

Pathway: L-proline degradation into L-glutamate (amino-acid degradation) in Trichoderma arundinaceum.
